# Carbapenem biosynthesis - Cronobacter malonaticus LMG 23826
KEGG pathway cmj00332
Organism: Cronobacter malonaticus LMG 23826 (Prokaryotes > Bacteria > Enterobacteria > Cronobacter)
Genes are placed on KEGG's reference pathway by orthology. The organism may not use every step.
Class: Metabolism > Biosynthesis of other secondary metabolites

Carbapenems are broad-spectrum beta-lactam antibiotics, which are often considered as the antibiotics of last resort. A naturally occurring carbapenem, thienamycin, was first discovered in Streptomyces cattleya. This diagram shows how a simple carbapenem, carbapenem-3-carboxylate, is synthesized from malonyl-CoA and pyrroline-5-carboxylate. For structurally complex carbapenems, such as thienamycin, olivanic acid, epi-thienamycin and carbapenems of the OA-6129 group, uncertainty remains about the mechanism and timing for the inversion of the C-5 carbapenam bridgehead, the desaturation of the C-2/C-3 bond and the attachment of the C-2 and C-6 side chains.

## Reactions
  L-Glutamate => L-Glutamyl 5-phosphate. ATP + L-Glutamate <=> ADP + L-Glutamyl 5-phosphate (R00239, EC 2.7.2.11). Catalysed by glutamate 5-kinase: AFK66_015425.
  L-Glutamyl 5-phosphate => L-Glutamate 5-semialdehyde. L-Glutamate 5-semialdehyde + Orthophosphate + NADP+ <=> L-Glutamyl 5-phosphate + NADPH + H+ (R03313, EC 1.2.1.41). Catalysed by glutamate-5-semialdehyde dehydrogenase: AFK66_015420.
